Pathway: Purine metabolism - Caenibius tardaugens
KEGG pathway ntd00230
Organism: Caenibius tardaugens (Prokaryotes > Bacteria > Alphaproteobacteria > Caenibius)
Derived from the reference map by orthology, which does not show that the pathway is active here.
Class: Metabolism > Nucleotide metabolism

[De novo purine biosynthesis, PRPP + glutamine => IMP (module M00048, complete in this genome)]
1. 5-Phospho-alpha-D-ribose 1-diphosphate + L-Glutamine => 5-Phosphoribosylamine. 5-Phosphoribosylamine + Diphosphate + L-Glutamate <=> L-Glutamine + 5-Phospho-alpha-D-ribose 1-diphosphate + H2O (R01072, EC 2.4.2.14). Catalysed by amidophosphoribosyltransferase: EGO55_20405.
2. 5-Phosphoribosylamine => 5'-Phosphoribosylglycinamide. ATP + 5-Phosphoribosylamine + Glycine <=> ADP + Orthophosphate + 5'-Phosphoribosylglycinamide (R04144, EC 6.3.4.13). Catalysed by phosphoribosylamine---glycine ligase: purD (EGO55_08785).
3. 5'-Phosphoribosylglycinamide => 5'-Phosphoribosyl-N-formylglycinamide. 10-Formyltetrahydrofolate + 5'-Phosphoribosylglycinamide <=> Tetrahydrofolate + 5'-Phosphoribosyl-N-formylglycinamide (R04325, EC 2.1.2.2). Catalysed by phosphoribosylglycinamide formyltransferase 1: EGO55_16490.
4. 5'-Phosphoribosyl-N-formylglycinamide => 2-(Formamido)-N1-(5'-phosphoribosyl)acetamidine. ATP + 5'-Phosphoribosyl-N-formylglycinamide + L-Glutamine + H2O <=> ADP + Orthophosphate + 2-(Formamido)-N1-(5'-phosphoribosyl)acetamidine + L-Glutamate (R04463, EC 6.3.5.3). Catalysed by phosphoribosylformylglycinamidine synthase subunit PurS: purS (EGO55_16555); phosphoribosylformylglycinamidine synthase subunit PurQ / glutaminase: purQ (EGO55_16550); phosphoribosylformylglycinamidine synthase subunit PurL: purL (EGO55_17845).
5. 2-(Formamido)-N1-(5'-phosphoribosyl)acetamidine => Aminoimidazole ribotide. ATP + 2-(Formamido)-N1-(5'-phosphoribosyl)acetamidine <=> ADP + Orthophosphate + Aminoimidazole ribotide (R04208, EC 6.3.3.1). Catalysed by phosphoribosylformylglycinamidine cyclo-ligase: EGO55_16495.
6. Aminoimidazole ribotide => 5-Carboxyamino-1-(5-phospho-D-ribosyl)imidazole. ATP + Aminoimidazole ribotide + HCO3- <=> ADP + Orthophosphate + 5-Carboxyamino-1-(5-phospho-D-ribosyl)imidazole (R07404, EC 6.3.4.18). Catalysed by 5-(carboxyamino)imidazole ribonucleotide synthase: EGO55_08195.
7. 5-Carboxyamino-1-(5-phospho-D-ribosyl)imidazole <=> 1-(5-Phospho-D-ribosyl)-5-amino-4-imidazolecarboxylate (R07405, EC 5.4.99.18). Catalysed by 5-(carboxyamino)imidazole ribonucleotide mutase: purE (EGO55_08190).
8. 1-(5-Phospho-D-ribosyl)-5-amino-4-imidazolecarboxylate <=> 1-(5'-Phosphoribosyl)-5-amino-4-(N-succinocarboxamide)-imidazole. ATP + 1-(5-Phospho-D-ribosyl)-5-amino-4-imidazolecarboxylate + L-Aspartate <=> ADP + Orthophosphate + 1-(5'-Phosphoribosyl)-5-amino-4-(N-succinocarboxamide)-imidazole (R04591, EC 6.3.2.6). Catalysed by phosphoribosylaminoimidazole-succinocarboxamide synthase: EGO55_16560.
9. 1-(5'-Phosphoribosyl)-5-amino-4-(N-succinocarboxamide)-imidazole <=> 1-(5'-Phosphoribosyl)-5-amino-4-imidazolecarboxamide. 1-(5'-Phosphoribosyl)-5-amino-4-(N-succinocarboxamide)-imidazole <=> Fumarate + 1-(5'-Phosphoribosyl)-5-amino-4-imidazolecarboxamide (R04559, EC 4.3.2.2). Catalysed by adenylosuccinate lyase: EGO55_01515.
10. 1-(5'-Phosphoribosyl)-5-amino-4-imidazolecarboxamide => 1-(5'-Phosphoribosyl)-5-formamido-4-imidazolecarboxamide. 10-Formyltetrahydrofolate + 1-(5'-Phosphoribosyl)-5-amino-4-imidazolecarboxamide <=> Tetrahydrofolate + 1-(5'-Phosphoribosyl)-5-formamido-4-imidazolecarboxamide (R04560, EC 2.1.2.3). Catalysed by phosphoribosylaminoimidazolecarboxamide formyltransferase / IMP cyclohydrolase: purH (EGO55_09340).
11. 1-(5'-Phosphoribosyl)-5-formamido-4-imidazolecarboxamide <=> IMP. IMP + H2O <=> 1-(5'-Phosphoribosyl)-5-formamido-4-imidazolecarboxamide (R01127, EC 3.5.4.10). Catalysed by phosphoribosylaminoimidazolecarboxamide formyltransferase / IMP cyclohydrolase: purH.

[Guanine ribonucleotide biosynthesis, IMP => GDP,GTP (module M00050, complete in this genome)]
1. IMP => Xanthosine 5'-phosphate. IMP + NAD+ + H2O <=> Xanthosine 5'-phosphate + NADH + H+ (R01130, EC 1.1.1.205). Catalysed by IMP dehydrogenase: guaB (EGO55_00025), guaB (EGO55_00070), guaB (EGO55_20465).
2. Xanthosine 5'-phosphate => GMP. ATP + Xanthosine 5'-phosphate + Ammonia <=> AMP + Diphosphate + GMP (R01230, EC 6.3.5.2). Catalysed by GMP synthase (glutamine-hydrolysing): EGO55_09975, EGO55_16595. Alternatively: ATP + Xanthosine 5'-phosphate + L-Glutamine + H2O <=> AMP + Diphosphate + GMP + L-Glutamate (R01231, EC 6.3.5.2). Catalysed by GMP synthase (glutamine-hydrolysing): EGO55_09975, EGO55_16595.
3. GMP <=> GDP. ATP + GMP <=> ADP + GDP (R00332, EC 2.7.4.8). Catalysed by guanylate kinase: EGO55_07190.
4. GDP <=> GTP. ATP + GDP <=> ADP + GTP (R00330, EC 2.7.4.6). Catalysed by nucleoside-diphosphate kinase: EGO55_16480.

[Adenine ribonucleotide biosynthesis, IMP => ADP,ATP (module M00049, complete in this genome)]
1. IMP => N6-(1,2-Dicarboxyethyl)-AMP. GTP + IMP + L-Aspartate <=> GDP + Orthophosphate + N6-(1,2-Dicarboxyethyl)-AMP (R01135, EC 6.3.4.4). Catalysed by adenylosuccinate synthase: EGO55_14770.
2. N6-(1,2-Dicarboxyethyl)-AMP => AMP. N6-(1,2-Dicarboxyethyl)-AMP <=> Fumarate + AMP (R01083, EC 4.3.2.2). Catalysed by adenylosuccinate lyase: EGO55_01515.
3. AMP <=> ADP. ATP + AMP <=> 2 ADP (R00127, EC 2.7.4.3). Catalysed by adenylate kinase: EGO55_01035.
4. ADP <=> ATP. ATP + NDP <=> ADP + Nucleoside triphosphate (R00331, EC 2.7.4.6). Catalysed by nucleoside-diphosphate kinase: EGO55_16480.

[Deoxyribonucleotide biosynthesis, ADP/GDP/CDP/UDP => dATP/dGTP/dCTP/dUTP (module M00053, complete in this genome)]
1. ADP => dADP. dADP + Thioredoxin disulfide + H2O <=> Thioredoxin + ADP (R02017, EC 1.17.4.1). Catalysed by ribonucleoside-diphosphate reductase alpha chain: EGO55_09850; ribonucleoside-diphosphate reductase beta chain: EGO55_09840.
2. dADP <=> dATP. ATP + dADP <=> ADP + dATP (R01137, EC 2.7.4.6). Catalysed by nucleoside-diphosphate kinase: EGO55_16480.
3. New starting compound: GDP => dGDP. dGDP + Thioredoxin disulfide + H2O <=> GDP + Thioredoxin (R02019, EC 1.17.4.1). Catalysed by ribonucleoside-diphosphate reductase alpha chain: EGO55_09850; ribonucleoside-diphosphate reductase beta chain: EGO55_09840.
4. dGDP <=> dGTP. ATP + dGDP <=> ADP + dGTP (R01857, EC 2.7.4.6). Catalysed by nucleoside-diphosphate kinase: EGO55_16480.
5. New starting compound: CDP => dCDP. dCDP + Thioredoxin disulfide + H2O <=> Thioredoxin + CDP (R02024, EC 1.17.4.1). Catalysed by ribonucleoside-diphosphate reductase alpha chain: EGO55_09850; ribonucleoside-diphosphate reductase beta chain: EGO55_09840.
6. dCDP => dCTP. ATP + dCDP <=> ADP + dCTP (R02326, EC 2.7.4.6). Catalysed by nucleoside-diphosphate kinase: EGO55_16480.
7. New starting compound: UDP => dUDP. dUDP + Thioredoxin disulfide + H2O <=> Thioredoxin + UDP (R02018, EC 1.17.4.1). Catalysed by ribonucleoside-diphosphate reductase alpha chain: EGO55_09850; ribonucleoside-diphosphate reductase beta chain: EGO55_09840.
8. dUDP => dUTP. ATP + dUDP <=> ADP + dUTP (R02331, EC 2.7.4.6). Catalysed by nucleoside-diphosphate kinase: EGO55_16480.

[Adenine ribonucleotide degradation, AMP => Urate (module M00958, partly present)]
1. AMP => IMP. Reaction R00181. No gene is listed for this step.
2. IMP => Inosine. IMP + H2O <=> Inosine + Orthophosphate (R01126, EC 3.1.3.5). Catalysed by 5'/3'-nucleotidase: surE (EGO55_12610).
3. From the substrate of step 1: AMP => Adenosine. AMP + H2O <=> Adenosine + Orthophosphate (R00183, EC 3.1.3.5). Catalysed by 5'/3'-nucleotidase: surE.
4. Adenosine => Inosine. Adenosine + H2O <=> Inosine + Ammonia (R01560, EC 3.5.4.4). Catalysed by purine-nucleoside/S-methyl-5'-thioadenosine phosphorylase / adenosine deaminase: pgeF (EGO55_08150).
5. Inosine <=> Hypoxanthine. Inosine + Orthophosphate <=> Hypoxanthine + alpha-D-Ribose 1-phosphate (R01863, EC 2.4.2.1). Catalysed by purine-nucleoside/S-methyl-5'-thioadenosine phosphorylase / adenosine deaminase: pgeF.
6. Hypoxanthine => Xanthine. Reaction R01768 or R01769. No gene is listed for this step.
7. Xanthine => Urate. Reaction R02103 or R02107. No gene is listed for this step.

[Guanine ribonucleotide degradation, GMP => Urate (module M00959, partly present)]
1. GMP => Guanosine. GMP + H2O <=> Guanosine + Orthophosphate (R01227, EC 3.1.3.5). Catalysed by 5'/3'-nucleotidase: surE.
2. Guanosine <=> Guanine. Guanosine + Orthophosphate <=> Guanine + alpha-D-Ribose 1-phosphate (R02147, EC 2.4.2.1). Catalysed by purine-nucleoside/S-methyl-5'-thioadenosine phosphorylase / adenosine deaminase: pgeF.
3. Guanine => Xanthine. Guanine + H2O <=> Xanthine + Ammonia (R01676, EC 3.5.4.3). Catalysed by guanine deaminase: EGO55_02905.
4. Xanthine => Urate. Reaction R02103 or R02107. No gene is listed for this step.

[Further reactions]
D-Ribose 5-phosphate => 5-Phospho-alpha-D-ribose 1-diphosphate. ATP + D-Ribose 5-phosphate <=> AMP + 5-Phospho-alpha-D-ribose 1-diphosphate (R01049, EC 2.7.6.1). Catalysed by ribose-phosphate pyrophosphokinase: EGO55_08045, prs (EGO55_17285).
1-(5'-Phosphoribosyl)-5-amino-4-imidazolecarboxamide <=> 5-Amino-4-imidazolecarboxyamide. 1-(5'-Phosphoribosyl)-5-amino-4-imidazolecarboxamide + Diphosphate <=> 5-Amino-4-imidazolecarboxyamide + 5-Phospho-alpha-D-ribose 1-diphosphate (R04378, EC 2.4.2.7). Catalysed by adenine phosphoribosyltransferase: EGO55_08130.
dAMP <=> dADP. ATP + dAMP <=> ADP + dADP (R01547, EC 2.7.4.3). Catalysed by adenylate kinase: EGO55_01035.
dAMP <=> Deoxyadenosine. dAMP + H2O <=> Deoxyadenosine + Orthophosphate (R02088, EC 3.1.3.5). Catalysed by 5'/3'-nucleotidase: surE.
AMP <=> Adenine. AMP + Diphosphate <=> Adenine + 5-Phospho-alpha-D-ribose 1-diphosphate (R00190, EC 2.4.2.7). Catalysed by adenine phosphoribosyltransferase: EGO55_08130.
Adenosine <=> Adenine. Adenosine + Orthophosphate <=> Adenine + alpha-D-Ribose 1-phosphate (R01561, EC 2.4.2.1). Catalysed by purine-nucleoside/S-methyl-5'-thioadenosine phosphorylase / adenosine deaminase: pgeF.
Xanthosine 5'-phosphate => Xanthosine. Xanthosine 5'-phosphate + H2O <=> Xanthosine + Orthophosphate (R02719, EC 3.1.3.5). Catalysed by 5'/3'-nucleotidase: surE.
Oxamate => Oxalate + Ammonia. Oxamate + H2O <=> Oxalate + Ammonia (R11617, EC 3.5.1.126). Catalysed by oxamate amidohydrolase: EGO55_04645.
ATP => AMP. ATP + H2O <=> AMP + Diphosphate (R00087, EC 3.6.1.9). Catalysed by nucleoside triphosphate diphosphatase: EGO55_19630.
ATP => 3',5'-Cyclic AMP. ATP <=> 3',5'-Cyclic AMP + Diphosphate (R00089, EC 4.6.1.1). Catalysed by adenylate cyclase: EGO55_04410.
dGTP => dGMP. dGTP + H2O <=> dGMP + Diphosphate (R01855, EC 3.6.1.-). Catalysed by XTP/dITP diphosphohydrolase: rdgB (EGO55_19305).
dGMP <=> Deoxyguanosine. dGMP + H2O <=> Deoxyguanosine + Orthophosphate (R01968, EC 3.1.3.5). Catalysed by 5'/3'-nucleotidase: surE.
dGMP <=> dGDP. ATP + dGMP <=> ADP + dGDP (R02090, EC 2.7.4.8). Catalysed by guanylate kinase: EGO55_07190.
N6-Succino-2-amino-2'-deoxyadenylate => dZMP. N6-Succino-2-amino-2'-deoxyadenylate <=> dZMP + Fumarate (R12851, EC 4.3.2.2). Catalysed by adenylosuccinate lyase: EGO55_01515.
dZMP => dZDP. dZMP + ATP <=> dZDP + ADP (R12852, EC 2.7.4.8). Catalysed by guanylate kinase: EGO55_07190.
dZDP => dZTP. dZDP + ATP <=> dZTP + ADP (R12853, EC 2.7.4.6). Catalysed by nucleoside-diphosphate kinase: EGO55_16480.
dGTP => Deoxyguanosine. dGTP + H2O <=> Deoxyguanosine + Triphosphate (R01856, EC 3.1.5.1). Catalysed by dGTPase: EGO55_00515.
GTP => GMP. GTP + H2O <=> GMP + Diphosphate (R00426, EC 3.6.1.9). Catalysed by nucleoside triphosphate diphosphatase: EGO55_19630.
GTP => Guanosine 3'-diphosphate 5'-triphosphate. ATP + GTP <=> AMP + Guanosine 3'-diphosphate 5'-triphosphate (R00429, EC 2.7.6.5). Catalysed by GTP diphosphokinase / guanosine-3',5'-bis(diphosphate) 3'-diphosphatase: EGO55_03575.
Guanosine 3'-diphosphate 5'-triphosphate <=> Guanosine 3',5'-bis(diphosphate). Guanosine 3'-diphosphate 5'-triphosphate + H2O <=> Guanosine 3',5'-bis(diphosphate) + Orthophosphate (R03409, EC 3.6.1.11, 3.6.1.40). Catalysed by exopolyphosphatase / guanosine-5'-triphosphate,3'-diphosphate pyrophosphatase: EGO55_12000, EGO55_16580.
Guanosine 3',5'-bis(diphosphate) <=> GDP. Guanosine 3',5'-bis(diphosphate) + H2O <=> GDP + Diphosphate (R00336, EC 3.1.7.2). Catalysed by GTP diphosphokinase / guanosine-3',5'-bis(diphosphate) 3'-diphosphatase: EGO55_03575.
GTP => 3',5'-Cyclic GMP. GTP <=> 3',5'-Cyclic GMP + Diphosphate (R00434, EC 4.6.1.1). Catalysed by adenylate cyclase: EGO55_04410.
IDP <=> ITP. ATP + IDP <=> ADP + ITP (R00722, EC 2.7.4.6). Catalysed by nucleoside-diphosphate kinase: EGO55_16480.
ITP => IMP. ITP + H2O <=> IMP + Diphosphate (R00720, EC 3.6.1.66). Catalysed by XTP/dITP diphosphohydrolase: rdgB; nucleoside triphosphate diphosphatase: EGO55_19630.
ADP-ribose => D-Ribose 5-phosphate. ADP-ribose + H2O <=> AMP + D-Ribose 5-phosphate (R01054, EC 3.6.1.13, 3.6.1.-). Catalysed by ADP-ribose diphosphatase: EGO55_16405.
XTP => Xanthosine 5'-phosphate. XTP + H2O <=> Xanthosine 5'-phosphate + Diphosphate (R02720, EC 3.6.1.66). Catalysed by XTP/dITP diphosphohydrolase: rdgB.
dIDP <=> dITP. ATP + dIDP <=> ADP + dITP (R03530, EC 2.7.4.6). Catalysed by nucleoside-diphosphate kinase: EGO55_16480.
dITP => 2'-Deoxyinosine 5'-phosphate. dITP + H2O <=> 2'-Deoxyinosine 5'-phosphate + Diphosphate (R03531, EC 3.6.1.66). Catalysed by XTP/dITP diphosphohydrolase: rdgB.
3'-AMP => Adenosine. 3'-AMP + H2O <=> Adenosine + Orthophosphate (R01562, EC 3.1.3.6). Catalysed by 5'/3'-nucleotidase: surE.
Guanosine 3'-phosphate => Guanosine. Guanosine 3'-phosphate + H2O <=> Guanosine + Orthophosphate (R02148, EC 3.1.3.6). Catalysed by 5'/3'-nucleotidase: surE.
Sulfate => Adenylyl sulfate. ATP + Sulfate <=> Diphosphate + Adenylyl sulfate (R00529, EC 2.7.7.4). Catalysed by bifunctional enzyme CysN/CysC: cysN (EGO55_09265); sulfate adenylyltransferase subunit 2: cysD (EGO55_09270).
Adenylyl sulfate => 3'-Phosphoadenylyl sulfate. ATP + Adenylyl sulfate <=> ADP + 3'-Phosphoadenylyl sulfate (R00509, EC 2.7.1.25). Catalysed by bifunctional enzyme CysN/CysC: cysN.

[Modules complete in this genome]
De novo purine biosynthesis, PRPP + glutamine => IMP (M00048)
Adenine ribonucleotide biosynthesis, IMP => ADP,ATP (M00049)
Guanine ribonucleotide biosynthesis, IMP => GDP,GTP (M00050)
Deoxyribonucleotide biosynthesis, ADP/GDP/CDP/UDP => dATP/dGTP/dCTP/dUTP (M00053)
PRPP biosynthesis, ribose-5P => PRPP (M00005)
